EMBL GEMs Lysobacter capsici 55: Mannan Metabolism
Organism: Lysobacter capsici 55
6 reactions and 2 genes.
The model file names no subsystems; reactions are grouped by the subsystem or pathway that their identifiers have in BiGG, VMH, KEGG or MetaCyc, so a group may be only a fragment of its pathway.

reaction | equation | compartment | EC | gene rule | PMID
Hydrolysis of galactomannan (extracellular) | 149 H2O + Galactomannan (n=600 repeat units mannose, alpha-1,4 man) → 150 Galactomannan(n=4 repeat units mannose, alpha-1,4 man) | extracellular space | - | WP_057920413.1 | -
Hydrolysis of galactomannan (extracellular) | 99 H2O + Galactomannan (n=600 repeat units mannose, alpha-1,4 man) → 100 Galactomannan(n=6 repeat units mannose, alpha-1,4 man) | extracellular space | - | WP_057920413.1 | -
Hydrolysis of galactomannan (extracellular) | 124 H2O + Galactomannan (n=600 repeat units mannose, alpha-1,4 man) → 75 Galactomannan(n=4 repeat units mannose, alpha-1,4 man) + 50 Galactomannan(n=6 repeat units mannose, alpha-1,4 man) | extracellular space | - | WP_057920413.1 | -
Mannase | H2O + Mannotetraose → D-Mannose + Mannotriose (beta-1,4) | cytosol | - | WP_057921535.1 | -
Mannase | H2O + Mannotriose (beta-1,4) → D-Mannose + Mannobiose (beta-1,4) | cytosol | - | WP_057921535.1 | -
Mannase | H2O + Mannobiose (beta-1,4) → 2 D-Mannose | cytosol | - | WP_057921535.1 | -

Genes: WP_057920413.1, WP_057921535.1